molybdenum cofactor biosynthesis

Organism: Zea mays P39
Source: MaizeGDB_E2P2_P39 E2P2 pathway table (computationally predicted pathway/genome database)
The source copy stores no step order; order and directions below are inferred from shared metabolites.

Identifier: PWY-6823
Pathway class: Molybdenum-Containing Cofactor Biosynthesis
Linked pathways: molybdopterin -> molybdenum cofactor biosynthesis
Evidence in the reference record: experimental

Summary (from the reference record of this pathway):
General Background The transition element molybdenum (Mo) has been long known as an essential micronutrient across the kingdoms of plants, animals, fungi and bacteria. However, molybdate itself is catalytically inactive and, with the exception of bacterial nitrogenase, needs to be activated through complexation by a special cofactor. There are several molybdenum cofactors, including molybdopterin (MPT), guanylyl molybdenum cofactor (MGD), cytidylyl molybdenum cofactor, or others [PMID 1587808]. The chemical nature and biosynthesis of molybdenum cofactors have been investigated in detail in bacteria [PMID 7836363, 8514783, 8514782, 1587808, 14761975] and plants [PMID 16669776, 16784786, 12147719, 16234918, 9421926]. All of the different cofactors are synthesized from molybdopterin (MPT). The variability of the molybdenum cofactors found in bacteria is achieved by the attachment of GMP, AMP, IMP, or CMP to the phosphate group of MPT. The MPT structure is conserved in all organisms and it has been demonstrated that its biosynthesis is preserved in bacteria and plants alike. It is produced from GTP via cyclic pyranopterin monophosphate (precursor Z) in two steps catalyzed by cyclic pyranopterin monophosphate synthase and molybdopterin synthase [PMID 7890743]. The small subunits of MPT synthases from different organisms (such as the bacterial MoaD protein) contain a double glycine motif at the C terminus. The free carboxylate group of the terminal glycine is activated by an accessory protein (MoeB in bacteria, MOCS3 in humans and Cnx5 in plants) to a carboxy-adenylate form, which is then sulfurylated by a sulfurase, resulting in a thiocarboxylate. Each small subunit in the complex donates the sulfur atom of the thiocarboxylate to cyclic pyranopterin monophosphate, resulting in formation of molybdopterin [PMID 11459846]. The insertion of Mo into molybdopterin, forming the biologically active prosthetic group, is catalyzed in eukaryotes by a multifunctional two-domain protein. The protein first activates molybdopterin to adenylyl-molybdopterin [PMID 15504727, 9341109, 11554796, 12590921, 10823911] and then inserts molybdate into the cofactor in a step that involves AMP cleavage [PMID 16636046, 15504727]. In a somewhat analogous manner, in Escherichia coli the MoeA protein mediates ligation of Mo to molybdopterin while the MogA protein enhances this process in an ATP-dependent manner [PMID 17198377]. The insertion of Mo coincides with the release of copper bound to the molybdopterin dithiolate sulfur [PMID 15306815] which seems to play a more stabilizing role of MPT-AMP than being actively involved in Mo insertion [PMID 16636046]. About This Pathway A difference between the prokaryotic and eukaryotic pathways occurs early in the pathway. In the bacterial pathway, the cysteine desulfurase (IscS) transfers a sulfur atom from L-cysteine directly to the small subunit of the MPT synthase, MoaD. In the eukaryotic pathway the sulfur from L-cysteine is first transferred to a cysteine desulfurylase (NFS1) [PMID 18650437], which transfers it to the sulfurylase domain of MOCS3. The latter transfers the sulfur to the small subunit of the molybdopterin synthase. Other differences between the two pathways are at the enzyme level. Some of the eukaryotic enzymes are fusion proteins with two functional domains, each catalyzing a different step in the pathway, while the bacterial proteins are single domain enzymes and catalyze only a single step.

Steps:
1. a carboxy-adenylated [small subunit of molybdopterin synthase] + a [molybdopterin synthase sulfurtransferase]-S-sulfanyl-L-cysteine + a reduced two electron carrier => a thiocarboxylated [small subunit of molybdopterin synthase] + a [molybdopterin synthase sulfurtransferase]-L-cysteine + AMP + an oxidized electron carrier + H+ (EC 2.8.1.11; RXN-12473)
   enzyme: molybdopterin synthase sulfurtransferase, encoded by Zm00040ab079700, Zm00040ab201460, Zm00040ab399420
   follows step 5
2. S-adenosyl-L-methionine + GTP + a reduced two electron carrier => (8S)-3',8-cyclo-7,8-dihydroguanosine 5'-triphosphate + L-methionine + 5'-deoxyadenosine + an oxidized electron carrier + H+ (EC 4.1.99.22; RXN-8340)
   enzyme: GTP 3',8-cyclase, encoded by Zm00040ab086270, Zm00040ab260980
3. (8S)-3',8-cyclo-7,8-dihydroguanosine 5'-triphosphate => cyclic pyranopterin phosphate + diphosphate (EC 4.6.1.17; RXN-17809)
   enzyme: cyclic pyranopterin monophosphate synthase, encoded by Zm00040ab086270
4. cyclic pyranopterin phosphate + 2 thiocarboxylated [small subunit of molybdopterin synthase] + H2O => molybdopterin + 2 small subunit of molybdopterin synthase + 3 H+ (EC 2.8.1.12; RXN-8342)
   enzyme: molybdopterin synthase, encoded by Zm00040ab222450
   follows step 1
5. a small subunit of molybdopterin synthase + ATP + H+ => a carboxy-adenylated [small subunit of molybdopterin synthase] + diphosphate (EC 2.7.7.80; RXN-11361)
   enzyme: molybdopterin-synthase adenylyltransferase, encoded by Zm00040ab079700, Zm00040ab201460, Zm00040ab399420
6. adenylyl-molybdopterin + molybdate + H+ => MoO2-molybdopterin cofactor + AMP + H2O (EC 2.10.1.1; RXN-8348)
   enzyme: molybdopterin molybdotransferase, encoded by Zm00040ab071660, Zm00040ab460880

Genes (8): Zm00040ab079700, Zm00040ab201460, Zm00040ab399420, Zm00040ab086270, Zm00040ab260980, Zm00040ab222450, Zm00040ab071660, Zm00040ab460880
